Organism: Exidia glandulosa HHB12029. Proteins placed by automatic annotation (unreviewed entries).

Sub-pathway: xanthine from guanine
Step 1 of 1: guanine deaminase (EC 3.5.4.3). Genes: EXIGLDRAFT_663829 (A0A165R0Z7)
  guanine + H2O + H(+) = xanthine + NH4(+) [RHEA:14665]

Pathway: guanine degradation (purine metabolism) in Exidia glandulosa HHB12029.
